# Synaptic vesicle cycle - Pteropus vampyrus (large flying fox)
KEGG pathway pvp04721
Organism: Pteropus vampyrus (large flying fox) (Eukaryotes > Animals > Mammals > Chiroptera)
Projected from a reference pathway through KEGG orthologs, so not all of it need apply to this organism.
Class: Organismal Systems > Nervous system

[Interactions and regulation (reference wiring, genes placed by orthology)]
  CLTA group (CLTA, CLTB, CLTCL1, CLTC) binds AP2A1 group (AP2A1, AP2A2, AP2B1, AP2M1, AP2S1).
  RAB3A binds RIMS1.
  STXBP1 binds STX1A group (STX1A, STX2, STX1B, STX3).
  STX1A group binds SNAP25.
  VAMP2 binds STX1A group.
  Calcium cation binds SYT1.
  STX1A group binds VAMP2.

[Genes]
  DNM1 (105294820): dynamin-1 isoform X5 [K01528; EC 3.6.5.5]
  DNM3 (105299800): dynamin-3 isoform X3 [K01528; EC 3.6.5.5]
  ATP6V1H (105291392): V-type proton ATPase subunit H isoform X1 [K02144]
  ATP6V1A (105303967): V-type proton ATPase catalytic subunit A [K02145; EC 7.1.2.2]
  ATP6V0D2 (105302744): V-type proton ATPase subunit d 2 [K02146]
  ATP6V0D1 (105305719): V-type proton ATPase subunit d 1 isoform X1 [K02146]
  ATP6V1B1 (105295753): V-type proton ATPase subunit B, kidney isoform [K02147]
  ATP6V1B2 (105296552): V-type proton ATPase subunit B, brain isoform [K02147]
  ATP6V1C2 (105295447): LOW QUALITY PROTEIN: V-type proton ATPase subunit C 2 [K02148]
  ATP6V1C1 (105300870): V-type proton ATPase subunit C 1 isoform X1 [K02148]
  ATP6V1D (105309961): V-type proton ATPase subunit D [K02149]
  ATP6V1E2 (105292922): V-type proton ATPase subunit E 2 [K02150]
  ATP6V1E1 (105297242): V-type proton ATPase subunit E 1 [K02150]
  ATP6V1F (105290186): V-type proton ATPase subunit F [K02151]
  ATP6V1G1 (105292645): V-type proton ATPase subunit G 1 [K02152]
  ATP6V1G3 (105296889): V-type proton ATPase subunit G 3 [K02152]
  ATP6V1G2 (105305327): V-type proton ATPase subunit G 2 [K02152]
  ATP6V0E1 (105299305): V-type proton ATPase subunit e 1 [K02153]
  ATP6V0A2 (105289362): V-type proton ATPase 116 kDa subunit a isoform X1 [K02154]
  ATP6V0A4 (105291621): V-type proton ATPase 116 kDa subunit a isoform X1 [K02154]
  ATP6V0A1 (105306292): V-type proton ATPase 116 kDa subunit a isoform X1 [K02154]
  TCIRG1 (105306565): V-type proton ATPase 116 kDa subunit a isoform X1 [K02154]
  ATP6V0C (105303358): V-type proton ATPase 16 kDa proteolipid subunit [K02155]
  ATP6V0B (105297098): V-type proton ATPase 21 kDa proteolipid subunit isoform X1 [K03661]
  CACNA1A (105307194): voltage-dependent P/Q-type calcium channel subunit alpha-1A [K04344]
  STX1A (105299678): syntaxin-1A isoform X1 [K04560]
  CLTA (105296219): clathrin light chain A [K04644]
  CLTB (105293528): clathrin light chain B [K04645]
  CLTCL1 (105289410): LOW QUALITY PROTEIN: clathrin heavy chain 2 [K04646]
  CLTC (105302106): clathrin heavy chain 1 isoform X1 [K04646]
  CACNA1B (105298593): voltage-dependent N-type calcium channel subunit alpha-1B [K04849]
  SLC6A1 (105299029): sodium- and chloride-dependent GABA transporter 1 [K05034]
  SLC6A2 (105292076): sodium-dependent noradrenaline transporter [K05035]
  SLC6A3 (105301307): LOW QUALITY PROTEIN: sodium-dependent dopamine transporter [K05036]
  SLC6A4 (105291886): sodium-dependent serotonin transporter [K05037]
  SLC6A9 (105297101): sodium- and chloride-dependent glycine transporter 1 isoform X1 [K05038]
  SLC6A5 (105303920): sodium- and chloride-dependent glycine transporter 2 isoform X1 [K05038]
  SLC6A7 (105299440): sodium-dependent proline transporter [K05040]
  SLC6A11 (105299080): sodium- and chloride-dependent GABA transporter 3 [K05044]
  SLC6A12 (105297268): sodium- and chloride-dependent betaine transporter [K05045]
  SLC6A13 (105297266): LOW QUALITY PROTEIN: sodium- and chloride-dependent GABA transporter 2 [K05046]
  SLC1A1 (105303180): excitatory amino acid transporter 3 [K05612]
  SLC1A2 (105289976): excitatory amino acid transporter 2 isoform X1 [K05613]
  SLC1A3 (105307450): excitatory amino acid transporter 1 isoform X1 [K05614]
  SLC1A6 (105308254): excitatory amino acid transporter 4 [K05617]
  SLC1A7 (105298971): excitatory amino acid transporter 5 isoform X1 [K05618]
  NSF (105303452): vesicle-fusing ATPase [K06027; EC 3.6.4.6]
  RAB3A (105296603): ras-related protein Rab-3A [K07882]
  SLC18A2 (105291491): synaptic vesicular amine transporter [K08155]
  SLC18A1 (105296664): chromaffin granule amine transporter [K08155]
  STX2 (105299565): syntaxin-2 isoform X1 [K08486]
  STX1B (105304515): syntaxin-1B [K08486]
  STX3 (105305053): LOW QUALITY PROTEIN: syntaxin-3 [K08486]
  AP2A1 (105301729): AP-2 complex subunit alpha-1 [K11824]
  AP2A2 (105305962): AP-2 complex subunit alpha-2 [K11824]
  AP2B1 (105304972): AP-2 complex subunit beta isoform X1 [K11825]
  AP2M1 (105307108): AP-2 complex subunit mu isoform X1 [K11826]
  AP2S1 (105297318): AP-2 complex subunit sigma [K11827]
  SLC17A6 (105293734): vesicular glutamate transporter 2 isoform X1 [K12302]
  SLC17A7 (105301745): vesicular glutamate transporter 1 [K12302]
  SLC17A8 (105310456): vesicular glutamate transporter 3 isoform X2 [K12302]
  VAMP2 (105291244): vesicle-associated membrane protein 2 isoform X2 [K13504]
  SLC18A3 (105288946): vesicular acetylcholine transporter [K14636]
  SLC32A1 (105296495): vesicular inhibitory amino acid transporter [K15015]
  SYT1 (105301858): synaptotagmin-1 [K15290]
  RIMS1 (105305682): regulating synaptic membrane exocytosis protein 1 isoform X7 [K15291]
  STXBP1 (105294841): syntaxin-binding protein 1 isoform X1 [K15292]
  105288825: protein unc-13 homolog C [K15293]
  UNC13A (105296674): protein unc-13 homolog A [K15293]
  UNC13B (105306451): protein unc-13 homolog B [K15293]
  CPLX2 (105294589): complexin-2 [K15294]
  CPLX1 (105301845): complexin-1 [K15294]
  CPLX4 (105292728): complexin-4 [K15295]
  CPLX3 (105306839): complexin-3 [K15295]
  NAPA (105304193): alpha-soluble NSF attachment protein isoform X2 [K15296]
  SNAP25 (105298789): synaptosomal-associated protein 25 [K18211]
  DNM2 (105305660): dynamin-2 [K23484; EC 3.6.5.5]
